EMBL GEMs Arachidicoccus rhizosphaerae Vu 144: Alanine and Aspartate Metabolism
Organism: Arachidicoccus rhizosphaerae Vu 144
7 reactions and 11 genes.
The model file names no subsystems; reactions are grouped by the subsystem or pathway that their identifiers have in BiGG, VMH, KEGG or MetaCyc, so a group may be only a fragment of its pathway.

- L-Alanine ⇌ D-Alanine in the cytosol. Alanine racemase (EC 5.1.1.1), encoded by WP_091398385.1 or WP_091400165.1 or WP_091400879.1.
- D-Alanine + FAD + H2O → FADH2 + Ammonium + Pyruvate in the cytosol. D-Amino acid dehydrogenase (EC 1.4.99.1), encoded by WP_091398217.1.
- 2-Oxoglutarate + L-Alanine ⇌ L-Glutamate + Pyruvate in the cytosol. L-alanine transaminase (EC 2.6.1.2), encoded by WP_091400450.1.
- 2-Oxoglutarate + L-Aspartate ⇌ L-Glutamate + Oxaloacetate in the cytosol. Aspartate transaminase (EC 2.6.1.1), encoded by WP_091391939.1 or WP_091393303.1 or WP_091399644.1 or WP_091400450.1.
- L-Asparagine + H2O → L-Aspartate + Ammonium in the cytosol. L-asparaginase (EC 3.5.1.38), encoded by WP_091393839.1 or WP_091397601.1.
- L-Aspartate + ATP + L-Glutamine + H2O → AMP + L-Asparagine + L-Glutamate + H+ + Diphosphate in the cytosol. Asparagine synthase (glutamine-hydrolysing) (EC 6.3.5.4), no gene assigned.
- L-Aspartate + H2O + O2 → Hydrogen peroxide + Ammonium + Oxaloacetate in the cytosol. L-aspartate oxidase (EC 1.4.3.2), encoded by WP_091394451.1.